Prostaglandin biosynthesis in Atrichornis clamosus

Class: Lipid metabolism. Proteins placed by automatic annotation (unreviewed entries).

Member: prostaglandin-E synthase (EC 5.3.99.3). Genes: Ptges2 (ATRCLA_R04199, A0A852PC55)
  prostaglandin H2 = prostaglandin E2 [RHEA:12893]
  prostaglandin H2 = (12S)-hydroxy-(5Z,8E,10E)-heptadecatrienoate + malonaldehyde [RHEA:48644]
Member. Genes: Ptgs2 (ATRCLA_R12139, A0A852P807)
  (9Z,12Z)-octadecadienoate + AH2 + O2 = (9R)-hydroxy-(10E,12Z)-octadecadienoate + A + H2O [RHEA:75447]
  (9Z,12Z)-octadecadienoate + AH2 + O2 = (13S)-hydroxy-(9Z,11E)-octadecadienoate + A + H2O [RHEA:75451]
  (9Z,12Z)-octadecadienoate + AH2 + O2 = (13R)-hydroxy-(9Z,11E)-octadecadienoate + A + H2O [RHEA:75455]
  (9Z,12Z)-octadecadienoate + AH2 + O2 = (9S)-hydroxy-(10E,12Z)-octadecadienoate + A + H2O [RHEA:75459]
Member. Genes: Ptgs1 (ATRCLA_R12719, A0A852PER3)
  (9Z,12Z)-octadecadienoate + AH2 + O2 = (9S)-hydroxy-(10E,12Z)-octadecadienoate + A + H2O [RHEA:75459]
  (9Z,12Z)-octadecadienoate + AH2 + O2 = (9R)-hydroxy-(10E,12Z)-octadecadienoate + A + H2O [RHEA:75447]
  (9Z,12Z)-octadecadienoate + AH2 + O2 = (13S)-hydroxy-(9Z,11E)-octadecadienoate + A + H2O [RHEA:75451]
  (9Z,12Z)-octadecadienoate + AH2 + O2 = (13R)-hydroxy-(9Z,11E)-octadecadienoate + A + H2O [RHEA:75455]
